Propanoate metabolism - Desulfuromonas versatilis
KEGG pathway dve00640
Organism: Desulfuromonas versatilis (Prokaryotes > Bacteria > Thermodesulfobacteriota > Desulfuromonas)
Genes are placed on KEGG's reference pathway by orthology. The organism may not use every step.
Class: Metabolism > Carbohydrate metabolism

Propanoyl-CoA metabolism, propanoyl-CoA => succinyl-CoA (module M00741, partly present)
1. Propanoyl-CoA => (S)-Methylmalonyl-CoA. Reaction R01859. No gene is listed for this step.
2. (S)-Methylmalonyl-CoA <=> (R)-Methylmalonyl-CoA. (R)-Methylmalonyl-CoA <=> (S)-Methylmalonyl-CoA (R02765, EC 5.1.99.1). Catalysed by methylmalonyl-CoA/ethylmalonyl-CoA epimerase: mceE (DESUT3_01210).
3. (R)-Methylmalonyl-CoA <=> Succinyl-CoA (R00833, EC 5.4.99.2). Catalysed by methylmalonyl-CoA mutase: mcmA (DESUT3_01230).

Further reactions
- Propanoyl-CoA <=> Propenoyl-CoA. Electron-transferring flavoprotein + Propanoyl-CoA <=> Reduced electron-transferring flavoprotein + Propenoyl-CoA (R04432, EC 1.3.8.1). Catalysed by butyryl-CoA dehydrogenase: DESUT3_19920.
- Propenoyl-CoA <=> 3-Hydroxypropionyl-CoA. 3-Hydroxypropionyl-CoA <=> Propenoyl-CoA + H2O (R03045, EC 4.2.1.17). Catalysed by 3-hydroxyacyl-CoA dehydrogenase / enoyl-CoA hydratase / 3-hydroxybutyryl-CoA epimerase: DESUT3_13470.
- (Z)-But-2-ene-1,2,3-tricarboxylate <=> (2S,3R)-3-Hydroxybutane-1,2,3-tricarboxylate. (2S,3R)-3-Hydroxybutane-1,2,3-tricarboxylate <=> (Z)-But-2-ene-1,2,3-tricarboxylate + H2O (R04425, EC 4.2.1.99). Catalysed by aconitate hydratase 2 / 2-methylisocitrate dehydratase: acnB (DESUT3_16730); aconitate hydratase A / 2-methylisocitrate dehydratase: acnA (DESUT3_38380).
- Propanoyl phosphate <=> Propanoyl-CoA. Propanoyl-CoA + Orthophosphate <=> Propanoyl phosphate + CoA (R00921, EC 2.3.1.8). Catalysed by phosphate acetyltransferase: pta (DESUT3_12040).
- Thiamin diphosphate + 2-Oxobutanoate => 2-(alpha-Hydroxypropyl)thiamine diphosphate. 2-Oxobutanoate + Thiamin diphosphate <=> 2-(alpha-Hydroxypropyl)thiamine diphosphate + CO2 (R10996, EC 1.2.4.4). Catalysed by 2-oxoisovalerate dehydrogenase E1 component subunit beta: bkdB (DESUT3_31430).
- 2-(alpha-Hydroxypropyl)thiamine diphosphate + Enzyme N6-(lipoyl)lysine <=> Enzyme N6-(S-propyldihydrolipoyl)lysine + Thiamin diphosphate (R10997, EC 1.2.4.4). Catalysed by 2-oxoisovalerate dehydrogenase E1 component subunit beta: bkdB.
- Enzyme N6-(dihydrolipoyl)lysine => Enzyme N6-(lipoyl)lysine. Enzyme N6-(dihydrolipoyl)lysine + NAD+ <=> Enzyme N6-(lipoyl)lysine + NADH + H+ (R07618, EC 1.8.1.4). Catalysed by dihydrolipoyl dehydrogenase: lpdA (DESUT3_00490), DESUT3_11700.
- Propanoate <=> Propanoyl phosphate. ATP + Propanoate <=> ADP + Propanoyl phosphate (R01353, EC 2.7.2.1). Catalysed by acetate kinase: ackA_1 (DESUT3_12050), ackA_2 (DESUT3_15300).
- Propenoyl-CoA => Propanoyl-CoA. Propanoyl-CoA + NADP+ <=> Propenoyl-CoA + NADPH + H+ (R00919, EC 1.3.1.-). Catalysed by acrylyl-CoA reductase (NADPH): DESUT3_01510.
- beta-Alanine <=> 3-Oxopropanoate. beta-Alanine + 2-Oxoglutarate <=> 3-Oxopropanoate + L-Glutamate (R00908, EC 2.6.1.19). Catalysed by 4-aminobutyrate aminotransferase / (S)-3-amino-2-methylpropionate transaminase / 5-aminovalerate transaminase: gabT (DESUT3_13310).
- Acetyl-CoA => Malonyl-CoA. ATP + Acetyl-CoA + HCO3- <=> ADP + Orthophosphate + Malonyl-CoA (R00742, EC 6.4.1.2). Catalysed by acetyl-CoA carboxylase, biotin carboxylase subunit: accC (DESUT3_17600); acetyl-CoA carboxylase carboxyl transferase subunit alpha: accA (DESUT3_23080); acetyl-CoA carboxylase carboxyl transferase subunit beta: accD (DESUT3_11510); acetyl-CoA carboxylase biotin carboxyl carrier protein: accB (DESUT3_17590).
- Succinate <=> Succinyl-CoA. ATP + Succinate + CoA <=> ADP + Orthophosphate + Succinyl-CoA (R00405, EC 6.2.1.5). Catalysed by succinyl-CoA synthetase alpha subunit: sucD_1 (DESUT3_01530), sucD_2 (DESUT3_04210); succinyl-CoA synthetase beta subunit: sucC_1 (DESUT3_01520), sucC_2 (DESUT3_04200).
